Pentose phosphate pathway in Euglena stellata

Class: Carbohydrate degradation. Proteins placed by automatic annotation (unreviewed entries).

Sub-pathway: D-ribose 5-phosphate from D-ribulose 5-phosphate (non-oxidative stage)
Step 1 of 1: ribose-5-phosphate isomerase (EC 5.3.1.6). Genes: A0A0S3ITZ8, A0A0S3IU42
  aldehydo-D-ribose 5-phosphate = D-ribulose 5-phosphate [RHEA:14657]
